Pyrimidine degradation in Neochlamydia S13

Genome GCF_000648235.2 (Chlamydiota); 2 of 7 orthologous groups present.

- PncA, Ureidoacrylate amidohydrolase (COG1335; EC 3.5.1.110): TY21_RS01290 (WP_042243780.1, 213 aa)
- YdfG, 3-hydroxy acid dehydrogenase (COG4221; 1.1.1.298;EC 1.1.1.381): TY21_RS10370 (WP_042243443.1, 263 aa)
Not found in this genome: SsuD (COG2141), RidA (COG0251), NfnB (COG0778), RutF (COG1853), UraA (COG2233)
